D-gluconate degradation in Colletotrichum gloeosporioides

Class: Carbohydrate acid metabolism. Proteins placed by automatic annotation (unreviewed entries).

Member: gluconokinase (EC 2.7.1.12). Genes: GCG54_00004764 (A0A8H4CH78), GCG54_00014089 (A0A8H4CTL0), GCG54_00005534 (A0A8H4FGC6)
  D-gluconate + ATP = 6-phospho-D-gluconate + ADP + H(+) [RHEA:19433]
